Organism: Phocoenobacter uteri. Proteins placed by automatic annotation (unreviewed entries).

Sub-pathway: D-glycero-alpha-D-manno-heptose 7-phosphate and D-glycero-beta-D-manno-heptose 7-phosphate from sedoheptulose 7-phosphate
Step 1 of 1: D-sedoheptulose-7-phosphate isomerase (EC 5.3.1.28). Genes: gmhA (NCTC12872_01314, A0A379CAJ6)
  2 D-sedoheptulose 7-phosphate = D-glycero-alpha-D-manno-heptose 7-phosphate + D-glycero-beta-D-manno-heptose 7-phosphate [RHEA:27489]

Pathway: D-glycero-D-manno-heptose 7-phosphate biosynthesis (carbohydrate biosynthesis) in Phocoenobacter uteri.
